AMP biosynthesis via de novo pathway in Photorhabdus khanii NC19

Class: Purine metabolism. Proteins placed by automatic annotation (unreviewed entries).

Sub-pathway: AMP from IMP
Step 1 of 2: adenylosuccinate synthase (EC 6.3.4.4). Genes: purA (PTE_04014, W3V3A7), purA (PTE_01348, W3VCA8)
  IMP + L-aspartate + GTP = N(6)-(1,2-dicarboxyethyl)-AMP + GDP + phosphate + 2 H(+) [RHEA:15753]
Step 2 of 2: adenylosuccinate lyase (EC 4.3.2.2). Genes: PTE_03666 (W3V5C2)
  N(6)-(1,2-dicarboxyethyl)-AMP = fumarate + AMP [RHEA:16853]
  (2S)-2-[5-amino-1-(5-phospho-beta-D-ribosyl)imidazole-4-carboxamido]succinate = 5-amino-1-(5-phospho-beta-D-ribosyl)imidazole-4-carboxamide + fumarate [RHEA:23920]
